# Phytohormone action > cytokinin > biosynthesis

Organism: Dioscorea dumetorum
Source: MapMan bin assignment (PLAZA 5.0)

Phytohormone action > cytokinin > biosynthesis > adenylate isopentenyltransferase (5):
DDU272G0410 DDU256G0783 DDU613G0236 DDU323G0050 DDU009G0012

Phytohormone action > cytokinin > biosynthesis > cytokinin phosphoribohydrolase (20):
DDU225G0009, DDU613G0336, DDU613G0590, DDU893G0011, DDU650G0005, DDU635G0006, DDU801G0484, DDU314G0351, DDU689G0083, DDU469G0053, DDU407G0498, DDU917G0005, DDU689G0381, DDU252G0065, DDU521G0315, DDU273G0030, DDU914G0052, DDU556G1166, DDU687G0024, DDU689G0478

Identifier: 11.4.1
Parent bin: Phytohormone action > cytokinin
Child terms with annotated genes: Phytohormone action > cytokinin > biosynthesis > adenylate isopentenyltransferase (5); Phytohormone action > cytokinin > biosynthesis > cytokinin phosphoribohydrolase (20)
